Lipoprotein biosynthesis (N-acyl transfer) in Mycobacterium intermedium

Class: Protein modification. Proteins placed by automatic annotation (unreviewed entries).

Member: apolipoprotein N-acyltransferase (EC 2.3.1.269). Genes: lnt (BST27_15390, A0A1E3SAD9), lnt (BST27_11550, A0A1T3WBJ4)
  N-terminal S-1,2-diacyl-sn-glyceryl-L-cysteinyl-[lipoprotein] + a glycerophospholipid = N-acyl-S-1,2-diacyl-sn-glyceryl-L-cysteinyl-[lipoprotein] + a 2-acyl-sn-glycero-3-phospholipid + H(+) [RHEA:48228]
